Pyruvate fermentation in Paenibacillus lentus

Class: Fermentation. Proteins placed by automatic annotation (unreviewed entries).

Sub-pathway: formate from pyruvate
Step 1 of 1: formate C-acetyltransferase (EC 2.3.1.54). Genes: pflB (EIM92_13440, A0A3Q8SBT9)
  formate + acetyl-CoA = pyruvate + CoA [RHEA:11844]
